Organism: Tripterygium wilfordii
Source: MapMan bin assignment (PLAZA 5.0)

Genes assigned to this bin (2):
- TWI23G0861
- TWI59G0090

MapMan bin: RNA processing > RNA 5'-end capping > CBP80-CBP20 mRNA Cap-Binding complex (CBC) > component CBP20
Identifier: 16.1.3.2
Parent bin: RNA processing > RNA 5'-end capping > CBP80-CBP20 mRNA Cap-Binding complex (CBC)
